AGORA2 Mediterraneibacter massiliensis DSM 100837: Ubiquinone and other terpenoid-quinone biosynthesis
Organism: Mediterraneibacter massiliensis DSM 100837
16 reactions.
Reactions are grouped by the subsystem they have in other AGORA2 strains.

reaction | equation | compartment | EC | gene rule | PMID
AMMQT8: S-adenosylmethione:2-demthylmenaquinone methyltransferase (menaquinone 8) | 2-Demethylmenaquinone 8 + S-Adenosyl-L-methionine → S-Adenosyl-L-homocysteine + H+ + Menaquinone 8 | cytoplasm | - | - | -
CHRPL: Chorismate pyruvate lyase | chorismate → 4-hydroxybenzoate + Pyruvate | cytoplasm | 4.1.3.40 | - | -
HBZOPT: Hydroxybenzoate octaprenyltransferase | 4-hydroxybenzoate + all-trans-Octaprenyl diphosphate → 3-Octaprenyl-4-hydroxybenzoate + Diphosphate | cytoplasm | 2.5.1.39 | - | -
OPHBDC: Octaprenyl-hydroxybenzoate decarboxylase | 3-Octaprenyl-4-hydroxybenzoate + H+ → 2-Octaprenylphenol + CO2 | cytoplasm | 4.1.1.- | - | -
OPHHX3: 2-Octaprenylphenol hydroxylase (anaerobic) | 2-Octaprenylphenol + 2 ATP + 3 H2O + NAD+ → 2-Octaprenyl-6-hydroxyphenol + 2 ADP + 3 H+ + NADH + 2 phosphate | cytoplasm | - | - | -
OHPHM: 2-octaprenyl-6-hydroxyphenol methylase | 2-Octaprenyl-6-hydroxyphenol + S-Adenosyl-L-methionine → 2-Octaprenyl-6-methoxyphenol + S-Adenosyl-L-homocysteine + H+ | cytoplasm | 2.1.1.222, 2.1.1.64 | - | -
OMPHHX3: 2-octaprenyl-6-methoxyphenol hydroxylase (anaerobic) | 2-Octaprenyl-6-methoxyphenol + 2 ATP + 3 H2O + NAD+ → 2-Octaprenyl-6-methoxy-1,4-benzoquinol + 2 ADP + 3 H+ + NADH + 2 phosphate | cytoplasm | 1.14.13.- | - | -
OMBZLM: 2-Octaprenyl-6-methoxy-benzoquinol methylase | 2-Octaprenyl-6-methoxy-1,4-benzoquinol + S-Adenosyl-L-methionine → 2-Octaprenyl-3-methyl-6-methoxy- 1,4-benzoquinol + S-Adenosyl-L-homocysteine + H+ | cytoplasm | 2.1.1.201 | - | -
OMMBLHX3: 2-Octaprenyl-3-methyl-6-methoxy-1,4-benzoquinol hydroxylase (anaerobic) | 2-Octaprenyl-3-methyl-6-methoxy- 1,4-benzoquinol + 2 ATP + 3 H2O + NAD+ → 2-Octaprenyl-3-methyl-5-hydroxy-6-methoxy-1,4-benzoquinol + 2 ADP + 3 H+ + NADH + 2 phosphate | cytoplasm | 1.14.13.- | - | -
DMQMT: 3-Dimethylubiquinonol 3-methyltransferase | 2-Octaprenyl-3-methyl-5-hydroxy-6-methoxy-1,4-benzoquinol + S-Adenosyl-L-methionine → S-Adenosyl-L-homocysteine + H+ + Ubiquinol-8 | cytoplasm | 2.1.1.64 | - | -
2S6HCC: 2 succinyl 6 hydroxy 2 4 cyclohexadiene 1 carboxylate synthase | 2-Oxoglutarate + H+ + Isochorismate ⇌ 2-Succinyl-6-hydroxy-2,4-cyclohexadiene-1-carboxylate + CO2 + Pyruvate | cytoplasm | 4.2.99.20, 2.2.1.9 | - | -
SUCBZS: O-succinylbenzoate-CoA synthase | 2-Succinyl-6-hydroxy-2,4-cyclohexadiene-1-carboxylate → H2O + o-Succinylbenzoate | cytoplasm | 4.2.1.- | - | -
SUCBZL: o-succinylbenzoate-CoA ligase | ATP + CoA + o-Succinylbenzoate → AMP + Diphosphate + O-Succinylbenzoyl-CoA | cytoplasm | 6.2.1.26 | - | -
NPHS: naphthoate synthase | O-Succinylbenzoyl-CoA → CoA + 1,4-Dihydroxy-2-naphthoate | cytoplasm | 4.1.3.36 | - | -
DHNAOT4: 1,4-dihydroxy-2-naphthoate octaprenyltransferase | 1,4-Dihydroxy-2-naphthoate + H+ + all-trans-Octaprenyl diphosphate → 2-Demethylmenaquinol 8 + CO2 + Diphosphate | cytoplasm | 2.5.1.74 | - | -
ICHORS: isochorismate synthase | chorismate ⇌ Isochorismate | cytoplasm | 5.4.99.6 | - | -